Glycerolipid metabolism in Ihubacter massiliensis
Subsystem of 1852367.3 (emmamglass/ProbioticsAndWomensHealth), a genome-scale metabolic model of Ihubacter massiliensis. It holds 10 reactions and 17 genes.
The model file names no subsystems; reactions are grouped by the subsystem or pathway that their identifiers have in BiGG, VMH, KEGG or MetaCyc, so a group may be only a fragment of its pathway.
The model names genes by KEGG entries, such as csr:Cspa_c25250. These are probably homologs, not this organism's own genes.

- Triglyceride + H2O ⇌ 1,2-Diacyl-sn-glycerol + H+ + Fatty acid in the cytosol. Triacylglycerol acylhydrolase (EC 3.1.1.3), encoded by csr:Cspa_c25250.
- Diglucosyl-diacylglycerol + Phosphatidylglycerol ⇌ Glycerophosphoglycoglycerolipid + 1,2-Diacyl-sn-glycerol in the cytosol. Phosphatidylglycerol:Membrane-Derived-Oligosaccharide-D-Glucose Glycerophosphotransferase (EC 2.7.8.20), encoded by orn:DV701_17895 or tle:Tlet_0042.
- 1,2-Diacyl-sn-glycerol + ATP ⇌ ADP + 1,2-diacyl-sn-glycerol 3-phosphate + H+ in the cytosol. ATP:1,2-diacylglycerol 3-phosphotransferase (EC 2.7.1.107), encoded by amij:EQM06_03700 or apr:Apre_0330 or euu:ADJ67_02760.
- H2O + 1,2-Diacyl-sn-glycerol ⇌ Glyceride + Carboxylic acid + H+ in the cytosol. Diacylglycerol Acylhydrolase (EC 3.1.1.3, 3.1.1.79), encoded by csr:Cspa_c25250.
- H2O + Glyceride ⇌ Carboxylic acid + H+ + Glycerol in the cytosol. Monoacylglycerol Acylhydrolase (EC 3.1.1.23, 3.1.1.79), encoded by ten:LPB136_12925.
- ATP + Glycerol ⇌ ADP + H+ + Glycerol-3-phosphate in the cytosol. ATP:glycerol 3-phosphotransferase (EC 2.7.1.30), encoded by amij:EQM06_05120 or cso:CLS_14960.
- Glycerol-3-phosphate + H2O → Glycerol + Phosphate in the cytosol. Sn-Glycerol-3-Phosphate Phosphohydrolase (EC 3.1.3.21), encoded by bcl:ABC0854.
- NAD + Glycerol ⇌ Glycerone + NADH + H+ in the cytosol. Glycerol:Nad+ 2-Oxidoreductase (EC 1.1.1.6), encoded by cbl:CLK_1452 or ipo:Ilyop_1077 or acac:EYQ97_16665 or gmc:GY4MC1_2951.
- NADP + Glycerol ⇌ NADPH + H+ + D-Glyceraldehyde in the cytosol. Aldose reductase (EC 1.1.1.2, 1.1.1.21, 1.1.1.372), encoded by evi:Echvi_3562.
- D-Glyceraldehyde + H2O + NAD → Glycerate + NADH + 2 H+ in the cytosol. D-Glyceraldehyde:Nad+ Oxidoreductase (EC 1.2.1.3), encoded by psub:Pelsub_P2606 or dov:DSCO28_43750.

Genes: amij:EQM06_03700, apr:Apre_0330, euu:ADJ67_02760, psub:Pelsub_P2606, dov:DSCO28_43750, amij:EQM06_05120, cso:CLS_14960, csr:Cspa_c25250, bcl:ABC0854, orn:DV701_17895, tle:Tlet_0042, ten:LPB136_12925, cbl:CLK_1452, ipo:Ilyop_1077, acac:EYQ97_16665, gmc:GY4MC1_2951, evi:Echvi_3562